# Predicted complex RAPSN-UCHL5
Organism: Homo sapiens
Complex Portal accession: CPX-18156

Components:
- RAPSN (43 kDa receptor-associated protein of the synapse, UniProt Q13702)
- UCHL5 (Ubiquitin carboxyl-terminal hydrolase isozyme L5, UniProt Q9Y5K5)

hu.MAP: huMAP3_15233.1
Evidence: machine learning method evidence used in automatic assertion (ECO:0008004)